Organism: Triticum aestivum
Source: MapMan bin assignment (PLAZA 5.0)

Component DRE2 (6):
- LOC123055175 (anamorsin homolog)
- LOC123191020 (anamorsin homolog)
- TraesCS3D03G0849500
- TraesCS5D03G0619200
- LOC123104146 (anamorsin homolog)
- LOC123047369 (anamorsin homolog)

Component TAH18 (6):
- LOC123061989 (NADPH-dependent diflavin oxidoreductase 1)
- LOC123070686 (NADPH-dependent diflavin oxidoreductase 1)
- LOC123079099 (NADPH-dependent diflavin oxidoreductase 1)
- LOC123132574 (NADPH-dependent diflavin oxidoreductase 1-like)
- LOC123138114 (NADPH-dependent diflavin oxidoreductase 1)
- LOC123169218 (NADPH-dependent diflavin oxidoreductase 1-like)

MapMan bin: Coenzyme metabolism > iron-sulfur cluster assembly machinery > cytosolic CIA system > assembly phase > electron donor complex
Identifier: 7.11.3.1.1
Parent bin: Coenzyme metabolism > iron-sulfur cluster assembly machinery > cytosolic CIA system > assembly phase
Child terms with annotated genes: Coenzyme metabolism > iron-sulfur cluster assembly machinery > cytosolic CIA system > assembly phase > electron donor complex > component DRE2 (6); Coenzyme metabolism > iron-sulfur cluster assembly machinery > cytosolic CIA system > assembly phase > electron donor complex > component TAH18 (6)
